A KEGG organism pathway
Organism: Acetobacter pomorum (Prokaryotes > Bacteria > Alphaproteobacteria > Acetobacter)
Projected from a reference pathway through KEGG orthologs, so not all of it need apply to this organism.
Only part of this genome's gene assignments is listed here.

Reaction sequence 1
Step 1: Malonyl-[acyl-carrier protein] => Malonyl-[acp] methyl ester. S-Adenosyl-L-methionine + Malonyl-[acyl-carrier protein] <=> S-Adenosyl-L-homocysteine + Malonyl-[acp] methyl ester (R09543, EC 2.1.1.197). Catalysed by malonyl-CoA O-methyltransferase: bioD (CPF11_01965).
Step 2: Malonyl-[acp] methyl ester => 3-Ketoglutaryl-[acp] methyl ester. Malonyl-[acp] methyl ester + Malonyl-[acyl-carrier protein] <=> 3-Ketoglutaryl-[acp] methyl ester + CO2 + Acyl-carrier protein (R10115, EC 2.3.1.179). Catalysed by 3-oxoacyl-[acyl-carrier-protein] synthase II: fabF (CPF11_01560), CPF11_05595.
Step 3: 3-Ketoglutaryl-[acp] methyl ester => 3-Hydroxyglutaryl-[acp] methyl ester. 3-Ketoglutaryl-[acp] methyl ester + NADPH + H+ <=> 3-Hydroxyglutaryl-[acp] methyl ester + NADP+ (R10116, EC 1.1.1.100). Catalysed by 3-oxoacyl-[acyl-carrier protein] reductase: fabG (CPF11_01550), CPF11_05675.
Step 4: 3-Hydroxyglutaryl-[acp] methyl ester => Enoylglutaryl-[acp] methyl ester. 3-Hydroxyglutaryl-[acp] methyl ester <=> Enoylglutaryl-[acp] methyl ester + H2O (R10117, EC 4.2.1.59). Catalysed by 3-hydroxyacyl-[acyl-carrier-protein] dehydratase: fabZ (CPF11_04160).
Step 5: Enoylglutaryl-[acp] methyl ester => Glutaryl-[acp] methyl ester. Enoylglutaryl-[acp] methyl ester + NADPH + H+ <=> Glutaryl-[acp] methyl ester + NADP+ (R10118, EC 1.3.1.10). Catalysed by enoyl-[acyl-carrier protein] reductase I: CPF11_01665.
Step 6: Glutaryl-[acp] methyl ester => 3-Ketopimeloyl-[acp] methyl ester. Glutaryl-[acp] methyl ester + Malonyl-[acyl-carrier protein] <=> 3-Ketopimeloyl-[acp] methyl ester + CO2 + Acyl-carrier protein (R10119, EC 2.3.1.179). Catalysed by 3-oxoacyl-[acyl-carrier-protein] synthase II: fabF, CPF11_05595.
Step 7: 3-Ketopimeloyl-[acp] methyl ester => 3-Hydroxypimeloyl-[acp] methyl ester. 3-Ketopimeloyl-[acp] methyl ester + NADPH + H+ <=> 3-Hydroxypimeloyl-[acp] methyl ester + NADP+ (R10120, EC 1.1.1.100). Catalysed by 3-oxoacyl-[acyl-carrier protein] reductase: fabG, CPF11_05675.
Step 8: 3-Hydroxypimeloyl-[acp] methyl ester => Enoylpimeloyl-[acp] methyl ester. 3-Hydroxypimeloyl-[acp] methyl ester <=> Enoylpimeloyl-[acp] methyl ester + H2O (R10121, EC 4.2.1.59). Catalysed by 3-hydroxyacyl-[acyl-carrier-protein] dehydratase: fabZ.
Step 9: Enoylpimeloyl-[acp] methyl ester => Pimeloyl-[acyl-carrier protein] methyl ester. Enoylpimeloyl-[acp] methyl ester + NADPH + H+ <=> Pimeloyl-[acyl-carrier protein] methyl ester + NADP+ (R10122, EC 1.3.1.10). Catalysed by enoyl-[acyl-carrier protein] reductase I: CPF11_01665.
Step 10: Pimeloyl-[acyl-carrier protein] methyl ester => Pimeloyl-[acyl-carrier protein]. Pimeloyl-[acyl-carrier protein] methyl ester + H2O <=> Pimeloyl-[acyl-carrier protein] + Methanol (R09725, EC 3.1.1.85). Catalysed by pimeloyl-[acyl-carrier protein] methyl ester esterase: CPF11_01970.

Reaction sequence 2
Step 1: Pimeloyl-[acyl-carrier protein] => 8-Amino-7-oxononanoate. Pimeloyl-[acyl-carrier protein] + L-Alanine <=> 8-Amino-7-oxononanoate + Acyl-carrier protein + CO2 (R10124, EC 2.3.1.47). Catalysed by 8-amino-7-oxononanoate synthase: CPF11_01975, CPF11_12235.
Step 2: New starting compound: Pimeloyl-CoA => 8-Amino-7-oxononanoate. Pimeloyl-CoA + L-Alanine <=> 8-Amino-7-oxononanoate + CoA + CO2 (R03210, EC 2.3.1.47). Catalysed by 8-amino-7-oxononanoate synthase: CPF11_01975, CPF11_12235.
Step 3: 8-Amino-7-oxononanoate => 7,8-Diaminononanoate. S-Adenosyl-L-methionine + 8-Amino-7-oxononanoate <=> S-Adenosyl-4-methylthio-2-oxobutanoate + 7,8-Diaminononanoate (R03231, EC 2.6.1.62). Catalysed by adenosylmethionine---8-amino-7-oxononanoate aminotransferase: CPF11_01980.
Step 4: 7,8-Diaminononanoate => Dethiobiotin. ATP + 7,8-Diaminononanoate + CO2 <=> ADP + Orthophosphate + Dethiobiotin (R03182, EC 6.3.3.3). Catalysed by dethiobiotin synthetase: bioD.
Step 5: Dethiobiotin => Biotin. Dethiobiotin + Sulfur donor + 2 S-Adenosyl-L-methionine + 2 e- + 2 H+ <=> Biotin + 2 L-Methionine + 2 5'-Deoxyadenosine (R01078, EC 2.8.1.6). Catalysed by biotin synthase: bioB (CPF11_01630).

Further reactions
* 8-Amino-7-(carboxyamino)nonanoate => Dethiobiotin. 8-Amino-7-(carboxyamino)nonanoate + ATP <=> Dethiobiotin + ADP + Orthophosphate (R12934, EC 6.3.3.3). Catalysed by dethiobiotin synthetase: bioD.
* Biotin => Biotinyl-5'-AMP. ATP + Biotin <=> Diphosphate + Biotinyl-5'-AMP (R01074, EC 6.3.4.15). Catalysed by BirA family transcriptional regulator, biotin operon repressor / biotin---[acetyl-CoA-carboxylase] ligase: CPF11_12140.
* Biotinyl-5'-AMP => Holo-[carboxylase]. Biotinyl-5'-AMP + Apo-[carboxylase] <=> AMP + Holo-[carboxylase] (R05145, EC 6.3.4.15). Catalysed by BirA family transcriptional regulator, biotin operon repressor / biotin---[acetyl-CoA-carboxylase] ligase: CPF11_12140.

The pathway described above: Biotin metabolism - Acetobacter pomorum
KEGG pathway apom00780
Class: Metabolism > Metabolism of cofactors and vitamins

Modules complete in this genome
* Biotin biosynthesis, pimeloyl-ACP/CoA => biotin (M00123)
* Pimeloyl-ACP biosynthesis, BioC-BioH pathway, malonyl-ACP => pimeloyl-ACP (M00572)
